A KEGG organism pathway
Organism: Deinococcus irradiatisoli (Prokaryotes > Bacteria > Deinococcota > Deinococcus)
The steps and any description are KEGG's general ones. This genome's genes are matched to them by orthology.

[Reaction sequence 1]
Step 1: D-Fructose 6-phosphate => D-Glucosamine 6-phosphate. L-Glutamine + D-Fructose 6-phosphate <=> L-Glutamate + D-Glucosamine 6-phosphate (R00768, EC 2.6.1.16). Catalysed by glutamine---fructose-6-phosphate transaminase (isomerizing): DKM44_10455, glmS (DKM44_12125).
Step 2: D-Glucosamine 6-phosphate <=> alpha-D-Glucosamine 1-phosphate. alpha-D-Glucosamine 1-phosphate <=> D-Glucosamine 6-phosphate (R02060, EC 5.4.2.10). Catalysed by phosphoglucosamine mutase: DKM44_04300.
Step 3: alpha-D-Glucosamine 1-phosphate => N-Acetyl-alpha-D-glucosamine 1-phosphate. Acetyl-CoA + alpha-D-Glucosamine 1-phosphate <=> CoA + N-Acetyl-alpha-D-glucosamine 1-phosphate (R05332, EC 2.3.1.157). Catalysed by bifunctional UDP-N-acetylglucosamine pyrophosphorylase / glucosamine-1-phosphate N-acetyltransferase: glmU (DKM44_11415).
Step 4: N-Acetyl-alpha-D-glucosamine 1-phosphate => UDP-N-acetyl-alpha-D-glucosamine. UTP + N-Acetyl-alpha-D-glucosamine 1-phosphate <=> Diphosphate + UDP-N-acetyl-alpha-D-glucosamine (R00416, EC 2.7.7.23). Catalysed by bifunctional UDP-N-acetylglucosamine pyrophosphorylase / glucosamine-1-phosphate N-acetyltransferase: glmU.
Step 5: UDP-N-acetyl-alpha-D-glucosamine => UDP-N-acetyl-3-(1-carboxyvinyl)-D-glucosamine. Phosphoenolpyruvate + UDP-N-acetyl-alpha-D-glucosamine <=> UDP-N-acetyl-3-(1-carboxyvinyl)-D-glucosamine + Orthophosphate (R00660, EC 2.5.1.7). Catalysed by UDP-N-acetylglucosamine 1-carboxyvinyltransferase: murA (DKM44_08315).
Step 6: UDP-N-acetyl-3-(1-carboxyvinyl)-D-glucosamine => UDP-N-acetylmuramate. UDP-N-acetylmuramate + NAD+ <=> UDP-N-acetyl-3-(1-carboxyvinyl)-D-glucosamine + NADH + H+ (R03191, EC 1.3.1.98). Catalysed by UDP-N-acetylmuramate dehydrogenase: DKM44_04410. Alternatively: UDP-N-acetylmuramate + NADP+ <=> UDP-N-acetyl-3-(1-carboxyvinyl)-D-glucosamine + NADPH + H+ (R03192, EC 1.3.1.98). Catalysed by UDP-N-acetylmuramate dehydrogenase: DKM44_04410.

[Reaction sequence 2 (genes listed for only part of it)]
Step 1: alpha-D-Glucose => alpha-D-Glucose 6-phosphate. ATP + alpha-D-Glucose <=> ADP + alpha-D-Glucose 6-phosphate (R01786, EC 2.7.1.2). Catalysed by glucokinase: DKM44_00795, DKM44_03530. Alternatively: Polyphosphate + alpha-D-Glucose <=> Polyphosphate + alpha-D-Glucose 6-phosphate (R02189, EC 2.7.1.63). Catalysed by polyphosphate glucokinase: DKM44_12260.
Step 2: alpha-D-Glucose 6-phosphate <=> D-Glucose 1-phosphate. D-Glucose 1-phosphate <=> alpha-D-Glucose 6-phosphate (R00959, EC 5.4.2.2). Catalysed by phosphoglucomutase: DKM44_10600.
Step 3: D-Glucose 1-phosphate <=> UDP-glucose. Reaction R00289. No gene is listed for this step.

[Reaction sequence 3 (genes listed for only part of it)]
Step 1: D-Fructose 6-phosphate <=> D-Mannose 6-phosphate. D-Mannose 6-phosphate <=> D-Fructose 6-phosphate (R00772, EC 5.3.1.8). Catalysed by mannose-6-phosphate isomerase: DKM44_04870.
Step 2: D-Mannose 6-phosphate <=> D-Mannose 1-phosphate. Reaction R01818. No gene is listed for this step.
Step 3: D-Mannose 1-phosphate <=> GDP-mannose. GTP + D-Mannose 1-phosphate <=> Diphosphate + GDP-mannose (R00885, EC 2.7.7.13). Catalysed by mannose-1-phosphate guanylyltransferase: DKM44_11240.

[Further reactions]
- UDP-N-acetyl-alpha-D-glucosamine <=> UDP-N-acetyl-D-mannosamine (R00420, EC 5.1.3.14). Catalysed by UDP-N-acetylglucosamine 2-epimerase (non-hydrolysing): DKM44_11775.
- Chitin => N-Acetyl-D-glucosamine. Chitin + H2O <=> N-Acetyl-D-glucosamine + Chitin (R01206, EC 3.2.1.14). Catalysed by chitinase: DKM44_04080.
- N-Acetyl-D-mannosamine => N-Acetyl-D-mannosamine 6-phosphate. ATP + N-Acetyl-D-mannosamine <=> ADP + N-Acetyl-D-mannosamine 6-phosphate (R02705, EC 2.7.1.60). Catalysed by N-acylmannosamine kinase: DKM44_14700.
- N-Acetyl-D-mannosamine 6-phosphate <=> N-Acetyl-D-glucosamine 6-phosphate. N-Acetyl-D-glucosamine 6-phosphate <=> N-Acetyl-D-mannosamine 6-phosphate (R02087, EC 5.1.3.9). Catalysed by N-acylglucosamine-6-phosphate 2-epimerase: DKM44_00270.
- N-Acetyl-D-glucosamine 6-phosphate => D-Glucosamine 6-phosphate. N-Acetyl-D-glucosamine 6-phosphate + H2O <=> D-Glucosamine 6-phosphate + Acetate (R02059, EC 3.5.1.25). Catalysed by N-acetylglucosamine-6-phosphate deacetylase: DKM44_10450.
- Chitin => Chitobiose. Chitin + H2O <=> Chitobiose + Chitin (R02334, EC 3.2.1.14). Catalysed by chitinase: DKM44_04080.
- Chitobiose => N-Acetyl-D-glucosamine. Chitobiose + H2O <=> 2 N-Acetyl-D-glucosamine (R00022, EC 3.2.1.52). Catalysed by beta-N-acetylhexosaminidase: DKM44_01225, DKM44_13760; hexosaminidase: DKM44_00280.
- D-Glucose 1-phosphate <=> ADP-glucose. ATP + D-Glucose 1-phosphate <=> Diphosphate + ADP-glucose (R00948, EC 2.7.7.27). Catalysed by glucose-1-phosphate adenylyltransferase: glgC (DKM44_08665).
- D-Glucose 1-phosphate => dTDP-glucose. dTTP + D-Glucose 1-phosphate <=> Diphosphate + dTDP-glucose (R02328, EC 2.7.7.24). Catalysed by glucose-1-phosphate thymidylyltransferase: DKM44_07000, rfbA (DKM44_07035).
- D-Fructose => D-Fructose 6-phosphate. ATP + D-Fructose <=> ADP + D-Fructose 6-phosphate (R00760, EC 2.7.1.4). Catalysed by fructokinase: DKM44_05345.

The pathway described above: Amino sugar and nucleotide sugar metabolism - Deinococcus irradiatisoli
KEGG pathway dez00520
Class: Metabolism > Glycan biosynthesis and metabolism

[Modules complete in this genome]
- UDP-GlcNAc biosynthesis, prokaryotes, Fru-6P => UDP-GlcNAc (M00909)
- UDP-MurNAc biosynthesis, Fru-6P => UDP-MurNAc (M00995)
